Organism: Aureimonas ureilytica. Proteins placed by automatic annotation (unreviewed entries).

Sub-pathway: protein N(6)-(lipoyl)lysine from octanoyl-[acyl-carrier-protein]
Step 1 of 2: lipoyl(octanoyl) transferase (EC 2.3.1.181). Genes: lipB (NS365_08650, A0A175RR20)
  octanoyl-[ACP] + L-lysyl-[protein] = N(6)-octanoyl-L-lysyl-[protein] + holo-[ACP] + H(+) [RHEA:17665]
Step 2 of 2: lipoyl synthase (EC 2.8.1.8). Genes: lipA (NS365_00720, A0A147DBE8)
  [[Fe-S] cluster scaffold protein carrying a second [4Fe-4S](2+) cluster] + N(6)-octanoyl-L-lysyl-[protein] + 2 oxidized [2Fe-2S]-[ferredoxin] + 2 S-adenosyl-L-methionine + 4 H(+) = [[Fe-S] cluster scaffold protein] + N(6)-[(R)-dihydrolipoyl]-L-lysyl-[protein] + 4 Fe(3+) + 2 hydrogen sulfide + 2 5'-deoxyadenosine + 2 L-methionine + 2 reduced [2Fe-2S]-[ferredoxin] [RHEA:16585]

Pathway: protein lipoylation via endogenous pathway (protein modification) in Aureimonas ureilytica.
